One subsystem of EMBL GEMs Chthonomonas calidirosea T49, a genome-scale metabolic model of Chthonomonas calidirosea T49: 52 reactions and 2 genes.
The model file names no subsystems; reactions are grouped by the subsystem or pathway that their identifiers have in BiGG, VMH, KEGG or MetaCyc, so a group may be only a fragment of its pathway.

1. Acetate transport via diffusion (extracellular to periplasm)
   Acetate [extracellular space] <=> Acetate [periplasm]
   Genes: WP_016483429.1

2. Adenine transport via diffusion (extracellular to periplasm)
   Adenine [extracellular space] <=> Adenine [periplasm]

3. Arsenite transport via diffusion (extracellular to periplasm)
   Arsenite [extracellular space] <=> Arsenite [periplasm]

4. Butyrate transport via diffusion (extracellular to periplasm)
   Butyrate (n-C4:0) [extracellular space] <=> Butyrate (n-C4:0) [periplasm]
   Genes: WP_016483429.1

5. Calcium (Ca+2) transport via diffusion (extracellular to periplasm), EC 3.6.3.8
   Calcium [extracellular space] <=> Calcium [periplasm]
   Genes: WP_016483429.1

6. Cadmium (Cd+2) transport via diffusion (extracellular to periplasm)
   Cadmium [extracellular space] <=> Cadmium [periplasm]
   Genes: WP_016483429.1

7. Cellobiose transport transport via diffusion extracellular to periplasm
   Cellobiose [extracellular space] <=> Cellobiose [periplasm]
   Genes: WP_016482023.1

8. Cellobiose transport via permease
   Cellobiose [periplasm] => Cellobiose [cytosol]

9. Chloride (Cl-1) transport via diffusion (extracellular to periplasm)
   Chloride [extracellular space] <=> Chloride [periplasm]
   Genes: WP_016483429.1

10. CO2 transport via diffusion (extracellular to periplasm)
   CO2 [extracellular space] <=> CO2 [periplasm]
   Genes: WP_016483429.1

11. Cobalt (Co+2) transport via diffusion (extracellular to periplasm)
   Co2+ [extracellular space] <=> Co2+ [periplasm]
   Genes: WP_016483429.1

12. Copper (Cu+2) transport via diffusion (extracellular to periplasm)
   Cu2+ [extracellular space] <=> Cu2+ [periplasm]
   Genes: WP_016483429.1

13. Copper (Cu+1) transport via diffusion (extracellular to periplasm)
   Cu+ [extracellular space] <=> Cu+ [periplasm]
   Genes: WP_016483429.1

14. D-Alanine transport via diffusion (extracellular to periplasm)
   D-Alanine [extracellular space] <=> D-Alanine [periplasm]

15. D-arabinose transport via diffusion (extracellular to periplasm)
   D Arabinose [extracellular space] <=> D Arabinose [periplasm]
   Genes: WP_016482023.1

16. Ethanol transport via diffusion (extracellular to periplasm)
   Ethanol [extracellular space] <=> Ethanol [periplasm]
   Genes: WP_016483429.1

17. Iron (II) transport via diffusion (extracellular to periplasm)
   Fe2+ [extracellular space] <=> Fe2+ [periplasm]
   Genes: WP_016483429.1

18. Iron (III) transport via diffusion (extracellular to periplasm)
   Fe3+ [extracellular space] <=> Fe3+ [periplasm]
   Genes: WP_016483429.1

19. Formate transport via diffusion (extracellular to periplasm)
   Formate [extracellular space] <=> Formate [periplasm]
   Genes: WP_016483429.1

20. D-fructose transport via diffusion (extracellular to periplasm)
   D-Fructose [extracellular space] <=> D-Fructose [periplasm]

21. L-galactonate transport via diffusion (extracellular to periplasm)
   L-Galactonate [extracellular space] <=> L-Galactonate [periplasm]

22. Glucose transport via diffusion (extracellular to periplasm)
   D-Glucose [extracellular space] <=> D-Glucose [periplasm]

23. D-glucuronat transport via diffusion (extracellular to periplasm)
   D-Glucuronate [extracellular space] <=> D-Glucuronate [periplasm]
   Genes: WP_016483429.1

24. Glycerol-3-phosphate transport via diffusion (extracellular to periplasm)
   Glycerol 3-phosphate [extracellular space] <=> Glycerol 3-phosphate [periplasm]

25. Glycerol transport via diffusion (extracellular to periplasm)
   Glycerol [extracellular space] <=> Glycerol [periplasm]
   Genes: WP_016483429.1

26. H2O transport via diffusion (extracellular to periplasm)
   H2O [extracellular space] <=> H2O [periplasm]
   Genes: WP_016483429.1 (can also be spontaneous)

27. Hydrogen transport via diffusion (extracellular to periplasm)
   H2 [extracellular space] <=> H2 [periplasm]
   Genes: WP_016483429.1

28. 3-(3-hydroxyphenyl)propionate transport via diffusion (extracellular to periplasm)
   3-(3-hydroxy-phenyl)propionate [extracellular space] <=> 3-(3-hydroxy-phenyl)propionate [periplasm]

29. Proton transport via diffusion (extracellular to periplasm)
   H+ [extracellular space] <=> H+ [periplasm]
   Genes: WP_016483429.1

30. L-isoleucine transport via diffusion (extracellular to periplasm)
   L-Isoleucine [extracellular space] <=> L-Isoleucine [periplasm]
   Genes: WP_016483429.1

31. Indole transport via diffusion (extracellular to periplasm)
   Indole [extracellular space] <=> Indole [periplasm]

32. Potassium transport via diffusion (extracellular to periplasm)
   Potassium [extracellular space] <=> Potassium [periplasm]
   Genes: WP_016483429.1

33. L-leucine transport via diffusion (extracellular to periplasm)
   L-Leucine [extracellular space] <=> L-Leucine [periplasm]
   Genes: WP_016483429.1

34. Melibiose transport via diffusion (extracellular to periplasm)
   Melibiose [extracellular space] <=> Melibiose [periplasm]

35. Methanol transport via diffusion (extracellular to periplasm)
   Methanol [extracellular space] <=> Methanol [periplasm]
   Genes: WP_016483429.1

36. Magnesium (Mg+2) transport via diffusion (extracellular to periplasm)
   Magnesium [extracellular space] <=> Magnesium [periplasm]
   Genes: WP_016483429.1

37. Manganese (Mn+2) transport via diffusion (extracellular to periplasm)
   Mn2+ [extracellular space] <=> Mn2+ [periplasm]
   Genes: WP_016483429.1

38. Methanesulfonate transport via diffusion (extracellular to periplasm)
   Methanesulfonate [extracellular space] <=> Methanesulfonate [periplasm]
   Genes: WP_016483429.1

39. Sodium transport via diffusion (extracellular to periplasm)
   Sodium [extracellular space] <=> Sodium [periplasm]
   Genes: WP_016483429.1

40. Ammonia transport via diffusion (extracellular to periplasm)
   Ammonium [extracellular space] <=> Ammonium [periplasm]
   Genes: WP_016483429.1 (can also be spontaneous)

41. Nickel transport via diffusion (extracellular to periplasm)
   Nickel [extracellular space] <=> Nickel [periplasm]
   Genes: WP_016483429.1

42. Nitrite transport via diffusion (extracellular to periplasm)
   Nitrite [extracellular space] <=> Nitrite [periplasm]
   Genes: WP_016483429.1

43. Nitrate transport via diffusion (extracellular to periplasm)
   Nitrate [extracellular space] <=> Nitrate [periplasm]
   Genes: WP_016483429.1

44. Phosphate transport via diffusion (extracellular to periplasm)
   Phosphate [extracellular space] <=> Phosphate [periplasm]
   Genes: WP_016483429.1

45. Propionate transport via diffusion
   Propionate (n-C3:0) [extracellular space] <=> Propionate (n-C3:0) [periplasm]
   Genes: WP_016483429.1

46. Pyruvate transport via diffusion (extracellular to periplasm)
   Pyruvate [extracellular space] <=> Pyruvate [periplasm]
   Genes: WP_016483429.1

47. Raffinose transport transport via diffusion extracellular to periplasm
   Raffinose [extracellular space] <=> Raffinose [periplasm]
   Genes: WP_016482023.1

48. Ribose transport via diffusion (extracellular to periplasm)
   D-Ribose [extracellular space] <=> D-Ribose [periplasm]

49. D-tartrate transport via diffusion (extracellular to periplasm)
   D-tartrate [extracellular space] <=> D-tartrate [periplasm]

50. Taurine transport via diffusion (extracellular to periplasm)
   Taurine [extracellular space] <=> Taurine [periplasm]
   Genes: WP_016483429.1

51. L-valine transport via diffusion (extracellular to periplasm)
   L-Valine [extracellular space] <=> L-Valine [periplasm]
   Genes: WP_016483429.1

52. Zinc (Zn+2) transport via diffusion (extracellular to periplasm)
   Zinc [extracellular space] <=> Zinc [periplasm]
   Genes: WP_016483429.1

Subsystem: Transport, Outer Membrane Porin